Organism: Physcomitrium patens
Source: MapMan bin assignment (MapMan store resource 542)

Genes assigned to this bin (1):
- pp3c17_12030v3.1

MapMan bin: RNA biosynthesis > transcriptional regulation > transcription factor (DPB3)
Identifier: 15.5.47
Parent bin: RNA biosynthesis > transcriptional regulation
